Organism: Punica granatum
Source: MapMan bin assignment (PLAZA 5.0)

Genes assigned to this bin (2):
- PGR004G2643
- PGR031G3144

MapMan bin: Protein translocation > endoplasmic reticulum > co-translational insertion system > SRP (signal recognition particle) complex > component SRP54
Identifier: 23.3.1.1.5
Parent bin: Protein translocation > endoplasmic reticulum > co-translational insertion system > SRP (signal recognition particle) complex
